# Lipid metabolism > lipid degradation > sphingolipid degradation > ceramidase activities > neutral ceramidase (NCER)

Organism: Zea mays
Source: MapMan bin assignment (PLAZA 5.0)

Genes assigned to this bin (1):
- LOC100279713 (uncharacterized LOC100279713)

Identifier: 5.7.5.2.1
Parent bin: Lipid metabolism > lipid degradation > sphingolipid degradation > ceramidase activities
